A KEGG organism pathway
Organism: Massilia antarctica (Prokaryotes > Bacteria > Betaproteobacteria > Massilia)
Derived from the reference map by orthology, which does not show that the pathway is active here.

Reaction sequence 1:
Step 1: Uracil <=> 5,6-Dihydrouracil. 5,6-Dihydrouracil + NAD+ <=> Uracil + NADH + H+ (R00977, EC 1.3.1.1). Catalysed by dihydropyrimidine dehydrogenase (NAD+) subunit PreT: IV454_14400; dihydropyrimidine dehydrogenase (NAD+) subunit PreA: preA (IV454_14405).
Step 2: 5,6-Dihydrouracil <=> 3-Ureidopropionate. 5,6-Dihydrouracil + H2O <=> 3-Ureidopropionate (R02269, EC 3.5.2.2). Catalysed by dihydropyrimidinase: hydA (IV454_14415).
Step 3: 3-Ureidopropionate => beta-Alanine. 3-Ureidopropionate + H2O <=> beta-Alanine + CO2 + Ammonia (R00905, EC 3.5.1.6). Catalysed by beta-ureidopropionase / N-carbamoyl-L-amino-acid hydrolase: IV454_14420, IV454_14430.
Step 4: New starting compound: Thymine <=> (R)-5,6-Dihydrothymine. (R)-5,6-Dihydrothymine + NAD+ <=> Thymine + NADH + H+ (R11026, EC 1.3.1.1). Catalysed by dihydropyrimidine dehydrogenase (NAD+) subunit PreT: IV454_14400; dihydropyrimidine dehydrogenase (NAD+) subunit PreA: preA.
Step 5: (R)-5,6-Dihydrothymine <=> (R)-3-Ureidoisobutyrate. (R)-5,6-Dihydrothymine + H2O <=> (R)-3-Ureidoisobutyrate (R03055, EC 3.5.2.2). Catalysed by dihydropyrimidinase: hydA.
Step 6: (R)-3-Ureidoisobutyrate => (R)-3-Amino-2-methylpropanoate. (R)-3-Ureidoisobutyrate + H2O <=> (R)-3-Amino-2-methylpropanoate + CO2 + Ammonia (R04666, EC 3.5.1.6). Catalysed by beta-ureidopropionase / N-carbamoyl-L-amino-acid hydrolase: IV454_14420, IV454_14430.

Reaction sequence 2:
Step 1: UDP => dUDP. dUDP + Thioredoxin disulfide + H2O <=> Thioredoxin + UDP (R02018, EC 1.17.4.1). Catalysed by ribonucleoside-diphosphate reductase alpha chain: IV454_03260; ribonucleoside-diphosphate reductase beta chain: IV454_03255.
Step 2: dUDP <=> dUTP. ATP + dUDP <=> ADP + dUTP (R02331, EC 2.7.4.6). Catalysed by nucleoside-diphosphate kinase: ndk (IV454_31225).
Step 3: dUTP => dUMP. dUTP + H2O <=> dUMP + Diphosphate (R02100, EC 3.6.1.23). Catalysed by dUTP diphosphatase: dut (IV454_01150).
Step 4: dUMP => dTMP. dUMP + 5,10-Methylenetetrahydrofolate <=> Dihydrofolate + dTMP (R02101, EC 2.1.1.45). Catalysed by thymidylate synthase: thyA (IV454_22690).
Step 5: dTMP => dTDP. ATP + dTMP <=> ADP + dTDP (R02094, EC 2.7.4.9). Catalysed by dTMP kinase: IV454_24265.
Step 6: dTDP <=> dTTP. ATP + dTDP <=> ADP + dTTP (R02093, EC 2.7.4.6). Catalysed by nucleoside-diphosphate kinase: ndk.

Reaction sequence 3:
Step 1: UMP <=> UDP. ATP + UMP <=> ADP + UDP (R00158, EC 2.7.4.22). Catalysed by uridylate kinase: IV454_26795.
Step 2: UDP <=> UTP. ATP + UDP <=> ADP + UTP (R00156, EC 2.7.4.6). Catalysed by nucleoside-diphosphate kinase: ndk.
Step 3: UTP => CTP. ATP + UTP + Ammonia <=> ADP + Orthophosphate + CTP (R00571, EC 6.3.4.2). Catalysed by CTP synthase: IV454_00260. Alternatively: ATP + UTP + L-Glutamine + H2O <=> ADP + Orthophosphate + CTP + L-Glutamate (R00573, EC 6.3.4.2). Catalysed by CTP synthase: IV454_00260.
Step 4: CTP <=> CDP. ATP + CDP <=> ADP + CTP (R00570, EC 2.7.4.6). Catalysed by nucleoside-diphosphate kinase: ndk.

Reaction sequence 4:
Step 1: ADP => dADP. dADP + Thioredoxin disulfide + H2O <=> Thioredoxin + ADP (R02017, EC 1.17.4.1). Catalysed by ribonucleoside-diphosphate reductase alpha chain: IV454_03260; ribonucleoside-diphosphate reductase beta chain: IV454_03255.
Step 2: dADP => dATP. ATP + dADP <=> ADP + dATP (R01137, EC 2.7.4.6). Catalysed by nucleoside-diphosphate kinase: ndk.
Step 3: New starting compound: GDP => dGDP. dGDP + Thioredoxin disulfide + H2O <=> GDP + Thioredoxin (R02019, EC 1.17.4.1). Catalysed by ribonucleoside-diphosphate reductase alpha chain: IV454_03260; ribonucleoside-diphosphate reductase beta chain: IV454_03255.
Step 4: dGDP => dGTP. ATP + dGDP <=> ADP + dGTP (R01857, EC 2.7.4.6). Catalysed by nucleoside-diphosphate kinase: ndk.
Step 5: New starting compound: CDP => dCDP. dCDP + Thioredoxin disulfide + H2O <=> Thioredoxin + CDP (R02024, EC 1.17.4.1). Catalysed by ribonucleoside-diphosphate reductase alpha chain: IV454_03260; ribonucleoside-diphosphate reductase beta chain: IV454_03255.
Step 6: dCDP <=> dCTP. ATP + dCDP <=> ADP + dCTP (R02326, EC 2.7.4.6). Catalysed by nucleoside-diphosphate kinase: ndk.
Step 7: New starting compound: UDP => dUDP. Reaction R02018 (IV454_03260, IV454_03255), as in step 1 of reaction sequence 2.
Step 8: dUDP <=> dUTP. Reaction R02331 (ndk), as in step 2 of reaction sequence 2.

Reaction sequence 5:
Step 1: L-Glutamine => Carbamoyl phosphate. 2 ATP + L-Glutamine + HCO3- + H2O <=> 2 ADP + Orthophosphate + L-Glutamate + Carbamoyl phosphate (R00575, EC 6.3.5.5). Catalysed by carbamoyl-phosphate synthase large subunit: carB (IV454_19980), carB (IV454_22680); carbamoyl-phosphate synthase small subunit: carA (IV454_19975), carA (IV454_22675).
Step 2: Carbamoyl phosphate => N-Carbamoyl-L-aspartate. Carbamoyl phosphate + L-Aspartate <=> Orthophosphate + N-Carbamoyl-L-aspartate (R01397, EC 2.1.3.2). Catalysed by aspartate carbamoyltransferase catalytic subunit: IV454_03070.
Step 3: N-Carbamoyl-L-aspartate <=> (S)-Dihydroorotate. (S)-Dihydroorotate + H2O <=> N-Carbamoyl-L-aspartate (R01993, EC 3.5.2.3). Catalysed by dihydroorotase: IV454_03065, pyrC (IV454_05805).
Step 4: (S)-Dihydroorotate <=> Orotate. (S)-Dihydroorotate + Quinone <=> Orotate + Hydroquinone (R01868, EC 1.3.5.2). Catalysed by dihydroorotate dehydrogenase: IV454_01210.
Step 5: Orotate + 5-Phospho-alpha-D-ribose 1-diphosphate <=> Orotidine 5'-phosphate. Orotidine 5'-phosphate + Diphosphate <=> Orotate + 5-Phospho-alpha-D-ribose 1-diphosphate (R01870, EC 2.4.2.10). Catalysed by orotate phosphoribosyltransferase: pyrE (IV454_12840).
Step 6: Orotidine 5'-phosphate => UMP. Orotidine 5'-phosphate <=> UMP + CO2 (R00965, EC 4.1.1.23). Catalysed by orotidine-5'-phosphate decarboxylase: pyrF (IV454_15375).

Further reactions:
* 3-Oxopropanoate => 3-Hydroxypropanoate. 3-Hydroxypropanoate + NADP+ <=> 3-Oxopropanoate + NADPH + H+ (R09289, EC 1.1.1.-). Catalysed by 3-hydroxy acid dehydrogenase / malonic semialdehyde reductase: IV454_30135.
* Uracil => UMP. UMP + Diphosphate <=> Uracil + 5-Phospho-alpha-D-ribose 1-diphosphate (R00966, EC 2.4.2.9). Catalysed by uracil phosphoribosyltransferase: upp (IV454_22830); pyrimidine operon attenuation protein / uracil phosphoribosyltransferase: pyrR (IV454_03075).
* UMP => Uridine. UMP + H2O <=> Uridine + Orthophosphate (R00963, EC 3.1.3.5). Catalysed by 5'-nucleotidase: IV454_14175, IV454_22350; 5'/3'-nucleotidase: surE (IV454_31255).
* Uridine => UMP. ATP + Uridine <=> ADP + UMP (R00964, EC 2.7.1.48). Catalysed by uridine kinase: udk (IV454_26435).
* Uracil <=> Pseudouridine 5'-phosphate. Uracil + D-Ribose 5-phosphate <=> Pseudouridine 5'-phosphate + H2O (R01055, EC 4.2.1.70). Catalysed by pseudouridylate synthase: IV454_14280.
* UMP => Uracil. UMP + H2O <=> Uracil + D-Ribose 5-phosphate (R12955, EC 3.2.2.10). Catalysed by pyrimidine/purine-5'-nucleotide nucleosidase: IV454_22405.
* Uridine => UMP. UTP + Uridine <=> UDP + UMP (R00967). Catalysed by uridine kinase: udk.
* Uridine => UMP. GTP + Uridine <=> GDP + UMP (R00968, EC 2.7.1.48). Catalysed by uridine kinase: udk.
* Uridine => UMP. ITP + Uridine <=> IDP + UMP (R00970). Catalysed by uridine kinase: udk.
* Uridine <=> Uracil. Uridine + Orthophosphate <=> Uracil + alpha-D-Ribose 1-phosphate (R01876, EC 2.4.2.2). Catalysed by purine/pyrimidine-nucleoside phosphorylase: IV454_17415.
* Uridine => UMP. dGTP + Uridine <=> dGDP + UMP (R01880). Catalysed by uridine kinase: udk.
* Uridine => UMP. dTTP + Uridine <=> dTDP + UMP (R02097). Catalysed by uridine kinase: udk.
* Uridine => UMP. dCTP + Uridine <=> dCDP + UMP (R02327). Catalysed by uridine kinase: udk.
* Uridine => UMP. dUTP + Uridine <=> dUDP + UMP (R02332). Catalysed by uridine kinase: udk.
* dUMP => dUDP. ATP + dUMP <=> ADP + dUDP (R02098, EC 2.7.4.9). Catalysed by dTMP kinase: IV454_24265.
* dUMP => Deoxyuridine. dUMP + H2O <=> Deoxyuridine + Orthophosphate (R02102, EC 3.1.3.5, 3.1.3.89). Catalysed by 5'-nucleotidase: IV454_14175, IV454_22350; 5'/3'-nucleotidase: surE; 5'-nucleotidase: IV454_27525.
* Deoxyuridine => dUMP. ATP + Deoxyuridine <=> ADP + dUMP (R02099, EC 2.7.1.21). Catalysed by thymidine kinase: IV454_21875.
* Deoxyuridine <=> Uracil. Deoxyuridine + Orthophosphate <=> Uracil + 2-Deoxy-D-ribose 1-phosphate (R02484, EC 2.4.2.4). Catalysed by thymidine phosphorylase: deoA (IV454_14310), IV454_19305.
* dTMP => Thymidine. dTMP + H2O <=> Thymidine + Orthophosphate (R01569, EC 3.1.3.5, 3.1.3.89). Catalysed by 5'-nucleotidase: IV454_14175, IV454_22350; 5'/3'-nucleotidase: surE; 5'-nucleotidase: IV454_27525.
* Thymidine => dTMP. ATP + Thymidine <=> ADP + dTMP (R01567, EC 2.7.1.21). Catalysed by thymidine kinase: IV454_21875.
* dTMP => Thymine. dTMP + H2O <=> Thymine + 2-Deoxy-D-ribose 1-phosphate (R12956, EC 3.2.2.10). Catalysed by pyrimidine/purine-5'-nucleotide nucleosidase: IV454_22405.
* Thymidine <=> Thymine + 2-Deoxy-D-ribose 1-phosphate. Thymidine + Orthophosphate <=> Thymine + 2-Deoxy-D-ribose 1-phosphate (R01570, EC 2.4.2.2, 2.4.2.4). Catalysed by thymidine phosphorylase: deoA, IV454_19305; purine/pyrimidine-nucleoside phosphorylase: IV454_17415.
* dTTP => dTMP. dTTP + H2O <=> dTMP + Diphosphate (R11323, EC 3.6.1.-). Catalysed by nucleoside triphosphate pyrophosphatase: maf (IV454_02225).
* UTP => UMP. UTP + H2O <=> UMP + Diphosphate (R00662, EC 3.6.1.-). Catalysed by nucleoside triphosphate pyrophosphatase: maf; UTP pyrophosphatase: IV454_29195.
* UTP => dUTP. UTP + Formate <=> dUTP + CO2 + H2O (R11635, EC 1.1.98.6). Catalysed by ribonucleoside-triphosphate reductase (formate): IV454_25370.
* CTP => CMP. CTP + H2O <=> CMP + Diphosphate (R00515, EC 3.6.1.-). Catalysed by nucleoside triphosphate pyrophosphatase: maf.
* CMP => Cytosine. CMP + H2O <=> Cytosine + D-Ribose 5-phosphate (R00510, EC 3.2.2.10). Catalysed by pyrimidine/purine-5'-nucleotide nucleosidase: IV454_22405.
* Cytosine => Uracil. Cytosine + H2O <=> Uracil + Ammonia (R00974, EC 3.5.4.1). Catalysed by cytosine/creatinine deaminase: IV454_01925.
* Cytosine <=> Cytidine. Cytidine + Orthophosphate <=> Cytosine + alpha-D-Ribose 1-phosphate (R02296, EC 2.4.2.2). Catalysed by purine/pyrimidine-nucleoside phosphorylase: IV454_17415.
* Cytidine => CMP. ATP + Cytidine <=> ADP + CMP (R00513, EC 2.7.1.48). Catalysed by uridine kinase: udk.
* CMP => Cytidine. CMP + H2O <=> Cytidine + Orthophosphate (R00511, EC 3.1.3.5). Catalysed by 5'-nucleotidase: IV454_14175, IV454_22350; 5'/3'-nucleotidase: surE.
* Cytidine => CMP. UTP + Cytidine <=> UDP + CMP (R00516). Catalysed by uridine kinase: udk.
* CMP <=> CDP. ATP + CMP <=> ADP + CDP (R00512, EC 2.7.4.25). Catalysed by CMP/dCMP kinase: IV454_16530.
* dCMP => Deoxycytidine. dCMP + H2O <=> Deoxycytidine + Orthophosphate (R01664, EC 3.1.3.5, 3.1.3.89). Catalysed by 5'-nucleotidase: IV454_14175, IV454_22350; 5'/3'-nucleotidase: surE; 5'-nucleotidase: IV454_27525.
* dCMP <=> dCDP. ATP + dCMP <=> ADP + dCDP (R01665, EC 2.7.4.25). Catalysed by CMP/dCMP kinase: IV454_16530.
* 2'-Deoxy-5-hydroxymethylcytidine-5'-diphosphate => 2'-Deoxy-5-hydroxymethylcytidine-5'-triphosphate. 2'-Deoxy-5-hydroxymethylcytidine-5'-diphosphate + ATP <=> 2'-Deoxy-5-hydroxymethylcytidine-5'-triphosphate + ADP (R00139, EC 2.7.4.6). Catalysed by nucleoside-diphosphate kinase: ndk.
* Deoxycytidine => Deoxyuridine. Deoxycytidine + H2O <=> Deoxyuridine + Ammonia (R02485, EC 3.5.4.5). Catalysed by cytidine deaminase: IV454_14315.
* dCTP => dUTP. dCTP + H2O <=> dUTP + Ammonia (R02325, EC 3.5.4.13). Catalysed by dCTP deaminase: IV454_22650.
* Cytidine => CMP. GTP + Cytidine <=> GDP + CMP (R00517, EC 2.7.1.48). Catalysed by uridine kinase: udk.
* Cytidine => CMP. dATP + Cytidine <=> dADP + CMP (R01548). Catalysed by uridine kinase: udk.
* Cytidine => Uridine. Cytidine + H2O <=> Uridine + Ammonia (R01878, EC 3.5.4.5). Catalysed by cytidine deaminase: IV454_14315.
* Cytidine => CMP. dGTP + Cytidine <=> dGDP + CMP (R02091). Catalysed by uridine kinase: udk.
* Cytidine => CMP. dCTP + Cytidine <=> dCDP + CMP (R02371). Catalysed by uridine kinase: udk.
* Cytidine => CMP. dUTP + Cytidine <=> dUDP + CMP (R02372). Catalysed by uridine kinase: udk.
* CTP => dCTP. CTP + Formate <=> dCTP + CO2 + H2O (R11636, EC 1.1.98.6). Catalysed by ribonucleoside-triphosphate reductase (formate): IV454_25370.
* 5-Methylcytosine => Thymine. 5-Methylcytosine + H2O <=> Thymine + Ammonia (R01411, EC 3.5.4.1). Catalysed by cytosine/creatinine deaminase: IV454_01925.
* 2',3'-Cyclic UMP => 3'-UMP. 2',3'-Cyclic UMP + H2O <=> 3'-UMP (R03538, EC 3.1.4.16). Catalysed by 2',3'-cyclic-nucleotide 2'-phosphodiesterase / 3'-nucleotidase: IV454_22465.
* 3'-UMP => Uridine. 3'-UMP + H2O <=> Uridine + Orthophosphate (R01877, EC 3.1.3.6). Catalysed by 2',3'-cyclic-nucleotide 2'-phosphodiesterase / 3'-nucleotidase: IV454_22465; 5'/3'-nucleotidase: surE.
* 2',3'-Cyclic CMP => 3'-CMP. 2',3'-Cyclic CMP + H2O <=> 3'-CMP (R03929, EC 3.1.4.16). Catalysed by 2',3'-cyclic-nucleotide 2'-phosphodiesterase / 3'-nucleotidase: IV454_22465.
* 3'-CMP => Cytidine. 3'-CMP + H2O <=> Cytidine + Orthophosphate (R02370, EC 3.1.3.6). Catalysed by 2',3'-cyclic-nucleotide 2'-phosphodiesterase / 3'-nucleotidase: IV454_22465; 5'/3'-nucleotidase: surE.

Compounds on the reference map, across all species:
UDP; DNA; RNA; CMP; CTP; L-Glutamine; UTP; Urea; beta-Alanine; UMP; Uracil; CDP; 5-Phospho-alpha-D-ribose 1-diphosphate; Carbamoyl phosphate; Thymine; Thymidine; 3-Oxopropanoate; dCMP; Orotate; Uridine; (S)-Dihydroorotate; dTDP; dTMP; dUMP; Cytosine; Malonate; 5,6-Dihydrouracil; N-Carbamoyl-L-aspartate; dCTP; dTTP; dUTP; Cytidine; Deoxyuridine; 2-Deoxy-D-ribose 1-phosphate; dCDP; Barbiturate; Deoxycytidine; 3',5'-Cyclic CMP; 3-Hydroxypropanoate; Orotidine 5'-phosphate; Pseudouridine 5'-phosphate; (R)-3-Amino-2-methylpropanoate; dUDP; 3'-UMP; Carbamate; Pseudouridine; Methylmalonate; 2',3'-Cyclic CMP; 2',3'-Cyclic UMP; 5-Methylcytosine; 3-Ureidopropionate; 5-Hydroxymethyldeoxycytidylate; 5-Methylbarbiturate; 3'-CMP; P1,P4-Bis(5'-uridyl) tetraphosphate; 2'-Deoxy-5-hydroxymethylcytidine-5'-diphosphate; 2'-Deoxy-5-hydroxymethylcytidine-5'-triphosphate; 3-Oxo-3-ureidopropanoate; (Z)-3-Ureidoacrylate peracid; (Z)-3-Peroxyaminoacrylate; Aminoacrylate; Ureidoacrylate; 3-Oxo-3-ureidoisobutyrate; (R)-5,6-Dihydrothymine; (R)-3-Ureidoisobutyrate; 3',5'-Cyclic UMP

The pathway described above: Pyrimidine metabolism - Massilia antarctica
KEGG pathway manc00240
Class: Metabolism > Nucleotide metabolism

Modules complete in this genome:
* Pyrimidine degradation, uracil => beta-alanine, thymine => 3-aminoisobutanoate (M00046)
* Pyrimidine ribonucleotide biosynthesis, UMP => UDP/UTP,CDP/CTP (M00052)
* Deoxyribonucleotide biosynthesis, ADP/GDP/CDP/UDP => dATP/dGTP/dCTP/dUTP (M00053)
* Pyrimidine deoxyribonucleotide biosynthesis, UDP => dTTP (M00938)

Related pathways:
* Pentose phosphate pathway; Arginine biosynthesis; Alanine, aspartate and glutamate metabolism; Valine, leucine and isoleucine degradation; beta-Alanine metabolism
